# Sulfur metabolism - Leptospira weilii
KEGG pathway lwl00920
Organism: Leptospira weilii (Prokaryotes > Bacteria > Spirochaetota > Leptospira)
The steps and any description are KEGG's general ones. This genome's genes are matched to them by orthology.
Class: Metabolism > Energy metabolism

Cysteine biosynthesis, serine => cysteine (module M00021, complete in this genome)
Step 1: L-Serine => O-Acetyl-L-serine. L-Serine + Acetyl-CoA <=> O-Acetyl-L-serine + CoA (R00586, EC 2.3.1.30). Catalysed by serine O-acetyltransferase: cysE (FHG68_00265).
Step 2: O-Acetyl-L-serine + Hydrogen sulfide => L-Cysteine. O-Acetyl-L-serine + Hydrogen sulfide <=> L-Cysteine + Acetate (R00897, EC 2.5.1.47). Catalysed by cysteine synthase: FHG68_08115, cysK (FHG68_08845).

Assimilatory sulfate reduction, sulfate => H2S (module M00176, partly present)
Step 1: Sulfate <=> Adenylyl sulfate. ATP + Sulfate <=> Diphosphate + Adenylyl sulfate (R00529, EC 2.7.7.4). Catalysed by sulfate adenylyltransferase subunit 1: FHG68_18565; sulfate adenylyltransferase subunit 2: cysD (FHG68_18570).
Step 2: Adenylyl sulfate => 3'-Phosphoadenylyl sulfate. Reaction R00509. No gene is listed for this step.
Step 3: 3'-Phosphoadenylyl sulfate => Sulfite. Thioredoxin + 3'-Phosphoadenylyl sulfate <=> Thioredoxin disulfide + Sulfite + Adenosine 3',5'-bisphosphate (R02021, EC 1.8.4.8). Catalysed by phosphoadenosine phosphosulfate reductase: FHG68_18575.
Step 4: Sulfite <=> Hydrogen sulfide. Hydrogen sulfide + 6 Oxidized ferredoxin + 3 H2O <=> Sulfite + 6 Reduced ferredoxin + 6 H+ (R00859, EC 1.8.7.1). Catalysed by sulfite reductase (ferredoxin): FHG68_18550.

Further reactions
  O-Succinyl-L-homoserine + Hydrogen sulfide => Succinate + L-Homocysteine. O-Succinyl-L-homoserine + Hydrogen sulfide <=> L-Homocysteine + Succinate (R01288, EC 2.5.1.48). Catalysed by cystathionine gamma-synthase: FHG68_00480.
  Thiosulfate => Sulfite. Thiosulfate + Cyanide ion <=> Sulfite + Thiocyanate (R01931, EC 2.8.1.1). Catalysed by thiosulfate/3-mercaptopyruvate sulfurtransferase: FHG68_05875.
  L-Homoserine => O-Succinyl-L-homoserine. Succinyl-CoA + L-Homoserine <=> CoA + O-Succinyl-L-homoserine (R01777, EC 2.3.1.46). Catalysed by homoserine O-acetyltransferase/O-succinyltransferase: FHG68_09060.

Other genes on the map
  FHG68_07895: sulfate ABC transporter substrate-binding protein [K23163]
  FHG68_13740: sulfate ABC transporter substrate-binding protein [K23163]
  cysT (FHG68_13735): sulfate ABC transporter permease subunit CysT [K02046]
  cysW (FHG68_13730): sulfate ABC transporter permease subunit CysW [K02047]
  FHG68_13725: sulfate ABC transporter ATP-binding protein [K02045; EC 7.3.2.3]

Modules complete in this genome
  Cysteine biosynthesis, serine => cysteine (M00021)
